Organism: Candidatus Rickettsiella isopodorum. Proteins placed by automatic annotation (unreviewed entries).

Sub-pathway: UMP from uridine
Step 1 of 1: uridine/cytidine kinase (EC 2.7.1.48). Genes: udk (A1D18_01785, A0A1J8NL59)
  uridine + ATP = UMP + ADP + H(+) [RHEA:16825]
  cytidine + ATP = CMP + ADP + H(+) [RHEA:24674]

Pathway: UMP biosynthesis via salvage pathway (pyrimidine metabolism) in Candidatus Rickettsiella isopodorum.
